# Glycoside Hydrolase family GH28

CAZy family.
Mechanism: Inverting a
Clan: GH-N
3D Structure Status: parallel β-helix
Catalytic Nucleophile/Base: Asp
Catalytic Proton Donor: Asp

Activities (name, then the residues and bonds around the reacting bond, then the reactant):
EC 3.2.1.15: galacturonan endo-a-1,4-galacturonidase aDGalpA 1,4 aDGalpA 1,4 aDGalpA 1,4 aDGalpA H2O
EC 3.2.1.67: galacturonan exo-a-1,4-galacturonidase [aDGalpA 1,4 aDGalpA 1,4 aDGalpA H2O
EC 3.2.1.82: galacturonan exo-a-1,4-galacturobiodase [aDGalpA 1,4 aDGalpA 1,4 aDGalpA 1,4 aDGalpA H2O
EC 3.2.1.171: rhamnogalacturonan I endo-a-1,2-galacturonidase aLRhap 1,4 aDGalpA 1,2 aLRhap 1,4 aDGalpA H2O
EC 3.2.1.173: rhamnogalacturonan I exo-a-1,2-galacturonidase [aDGalpA 1,2 aLRhap 1,4 aDGalpA H2O
EC 3.2.1.-: xylogalacturonan endo-a-1,4-galacturonidase (bDXylp-1,3)aDGalpA 1,4 (bDXylp-1,3)aDGalpA 1,4 (bDXylp-1,3)aDGalpA 1,4 (bDXylp-1,3)aDGalpA H2O
Characterized enzymes:
exo-polygalacturonosidase (Peh358), EC 3.2.1.82 - Bacillus sp. KSM-P358 / P-358; GenBank BAB85762.1; UniProt Q8RR74
homogalacturonan specific α-galacturonidase / exo-polygalacturonase (BT4155;BT_4155), EC 3.2.1.67 - Bacteroides thetaiotaomicron VPI-5482; GenBank AAO79260.1; UniProt Q8A066; PDB 5OLP
α-galacturonidase (BT4123;BT_4123), EC 3.2.1.67 - Bacteroides thetaiotaomicron VPI-5482; GenBank AAO79228.1; UniProt Q8A098
RGI specific α-galacturonidase (BT4149;BT_4149) (fragment), EC 3.2.1.173 - Bacteroides thetaiotaomicron VPI-5482; GenBank AAO79254.1; UniProt Q8A072
RGI-disaccharide specific α-galacturonidase (BT4146;BT_4146), EC 3.2.1.173 - Bacteroides thetaiotaomicron VPI-5482; GenBank AAO79251.1; UniProt Q8A075
[RG-II] α-galacturonidase (cleaves D-GalpA-α-1,4-D-GalpA; BT1018), EC 3.2.1.67 - Bacteroides thetaiotaomicron VPI-5482; GenBank AAO76125.1; UniProt Q8A8Z9
RGI-specific α-galacturonidase (BT4153;BT_4153), EC 3.2.1.173 - Bacteroides thetaiotaomicron VPI-5482; GenBank AAO79258.1; UniProt Q8A068
polygalacturonase (PehA; BcPeh28A) (Peh28A), EC 3.2.1.15 - Burkholderia cepacia ATCC 25416; GenBank AAB46984.1; UniProt P94293
exo-polygalacturonosidase (PehX), EC 3.2.1.82 - Dickeya chrysanthemi EC16; GenBank AAA24842.1; UniProt P15922
polygalacturonase (PehN; Dda3937_04155), EC 3.2.1.15 - Dickeya dadantii 3937; GenBank ADM97429.1; UniProt E0SDX9, Q8KKH7
exo-polygalacturonosidase (PehX; Dda3937_00261), EC 3.2.1.82 - Dickeya dadantii 3937; GenBank ADN00467.1; UniProt E0SKR4, Q9K5A0
exo-polygalacturonosidase (PehW;Dda3937_00262), EC 3.2.1.82 - Dickeya dadantii 3937; GenBank ADN00466.1; UniProt E0SKR3, Q9K5A1
exo-polygalacturonosidase (PehV;Dda3937_00263), EC 3.2.1.82 - Dickeya dadantii 3937; GenBank ADN00465.1; UniProt E0SKR2, Q9K5A2
polygalacturonase (PehA), EC 3.2.1.15 - Gillisella vitis CG49; GenBank AAB51699.1; UniProt P77818; PDB 1ZFW
exo-polygalacturonase B (PguB;exo-PGU B), EC 3.2.1.67 - Klebsiella sp. CGMCC 4433 / Y1; GenBank AFQ23185.1; UniProt J9QQ32
polygalacturonase-2 (PehA), EC 3.2.1.15 - Pectobacterium carotovorum SCC3193; GenBank CAA35998.1; UniProt P26509; PDB 1BHE
polygalacturonase-1 (Peh1;Peh-1;Peh), EC 3.2.1.15 - Pectobacterium carotovorum SUBSP. CAROTOVORA 71 / SCRI193; GenBank CAA37119.1; UniProt P18192
exo-α-galacturonidase (PsGH28; EU509_03170), EC 3.2.1.67 - Pseudoalteromonas fuliginea PS47; GenBank AYK02496.1; UniProt A0A3G1VBM1, A0A833EL29, A0ABQ6RM07
exo-polygalacturonase (TtGH28; Theth_0397), EC 3.2.1.67 - Pseudothermotoga thermarum DSM 5069; GenBank AEH50492.1; UniProt F7YW05
polygalacturonase (PglA; PehA), EC 3.2.1.15 - Ralstonia solanacearum AW1 / K60; GenBank AAA25931.1; UniProt P20041
galacturonan α-1,4-galacturonidase (PehC), EC 3.2.1.67 - Ralstonia solanacearum K60; GenBank AAL24033.1; UniProt Q93AS9
exo-poly-α-digalacturonosidase (PehB), EC 3.2.1.82 - Ralstonia solanacearum K60; GenBank AAC46001.1; UniProt Q53241
exo-polygalacturonase (RmGH28; Rmar_2391), EC 3.2.1.67 - Rhodothermus marinus DSM 4252; GenBank ACY49269.1; UniProt D0MEP1
multimodular polygalacturonase / unsaturated α-homogalacturonidase (SbGH28GH105; L6469_00555), EC 3.2.1.67 - Segatella baroniae B14; GenBank UKK78233.1; UniProt A0AA37HVB6
exo-polygalacturonase (GalU; PelB; ExoPG; TM0437; TM_0437; Tmari_0434), EC 3.2.1.67 - Thermotoga maritima MSB8; GenBank AAD35522.1; UniProt G4FE33, Q9WYR8; PDB 3JUR
polygalacturonase (pectinase; PecJKR01; RB1), EC 3.2.1.67 - uncultured bacterium; GenBank ACL36472.1; UniProt B8YJC4
polygalacturonase (Pg_4), EC 3.2.1.15 - uncultured bacterium; GenBank AFU91007.1; UniProt K4KA83
exo-polygalacturonase (IDSPga28-4), EC 3.2.1.67 - uncultured bacterium; GenBank UYL81905.1
exo-polygalacturonase (IDSPga28-16), EC 3.2.1.67 - uncultured bacterium; GenBank UYL81906.1
polygalacturonase (PglA;XCC2266), EC 3.2.1.15 - Xanthomonas campestris pv. campestris str. ATCC 33913; GenBank AAM41545.1; UniProt Q8P8H5
polygalacturonase (Peh-1;XCC3459), EC 3.2.1.15 - Xanthomonas campestris pv. campestris str. ATCC 33913; GenBank AAM42729.1; UniProt Q8P582
exo-polygalacturonosidase (PehX; YeGH28) (YeGH28), EC 3.2.1.82 - Yersinia enterocolitica ATCC 9610D; GenBank AAC15064.1; UniProt O68975; PDB 2UVE, 2UVF
endo-polygalacturonase I (PgI;Endo-PG I), EC 3.2.1.15 - Achaetomium sp. Xz-8 / Xz8; GenBank AGR51994.1; UniProt S5MK25
polygalacturonase 1 (PG-1;AaPG-1), EC 3.2.1.15 - Alternaria alternata AC325; GenBank BAB32924.1; UniProt Q9C4A0
polygalacturonase 1 (PG-1;AcPG-1), EC 3.2.1.15 - Alternaria citri; GenBank BAB32923.1; UniProt A0A2Z5ENM1, Q9C4A1
endo-polygalacturonase (PGX1; At3g26610), EC 3.2.1.15 - Arabidopsis thaliana; GenBank BAB01843.1; UniProt Q38958, Q7DLW8
endo-polygalacturonase (ADPG2; At2g41850), EC 3.2.1.15 - Arabidopsis thaliana; GenBank AAL84942.1; UniProt Q8RY29; PDB 7B8B
polygalacturonase (ADPG1;At3g57510), EC 3.2.1.15 - Arabidopsis thaliana; GenBank AAC98923.1; UniProt A0A178V9D7, A0A7G2EYK0, O23147
endo-polygalacturonase (PGLR; At5g14650), EC 3.2.1.15 - Arabidopsis thaliana; GenBank CAB87632.1; UniProt A0A1P8BDY0, Q9LYJ5; PDB 7B7A, 8IKX
endo-polygalacturonase (PGX2; At1g78400), EC 3.2.1.15 - Arabidopsis thaliana; GenBank AAF71796.1; UniProt A0A654EQA3, F4IA77, Q9M9F6
endo-polygalacturonase (PGX3: At1g48100), EC 3.2.1.15 - Arabidopsis thaliana; GenBank AAF79535.1; UniProt A0A654EH86, Q949Z1
polygalacturonase 1 / polygalacturonase EPG M2 (Pg1;ePOL;E-PGALUSP), EC 3.2.1.15 - Aspergillus aculeatus; GenBank CAE46193.1; UniProt O74213
polygalacturonase 2 (Pg2;PG2), EC 3.2.1.15 - Aspergillus aculeatus; GenBank CAE46194.1; UniProt Q70HJ4
polygalacturonase (Pga1), EC 3.2.1.15 - Aspergillus aculeatus KSM 510; GenBank AAC23565.1; UniProt O74213; PDB 1IA5, 1IB4
rhamnogalacturonase A (RhgA; Rg-ase A), EC 3.2.1.171 - Aspergillus aculeatus KSM 510 / CBS 115.80; GenBank AAA64367.1; UniProt Q00001; PDB 1RMG
protopectinase-AS (Ppas), EC 3.2.1.15 - Aspergillus awamori; GenBank BAA95408.1; UniProt Q9P358
polygalacturonase-X2 (Pgx2), EC 3.2.1.15 - Aspergillus awamori IFO 4033; GenBank BAA95407.1; UniProt Q9P359
exo-polygalacturonase (NfPG4;NFIA_049320), EC 3.2.1.67 - Aspergillus fischeri NRRL 181; GenBank EAW15592.1; UniProt A1DLC1
endo-polygalacturonase (NfPG5;NFIA_008150), EC 3.2.1.15 - Aspergillus fischeri NRRL 181; GenBank EAW22138.1; UniProt A1D145
polygalacturonase A (PecA;P2c), EC 3.2.1.15 - Aspergillus flavus 70; GenBank AAA85279.1; UniProt P41749
polygalacturonase B (PecB), EC 3.2.1.15 - Aspergillus flavus 70; GenBank AAA85280.1; UniProt P41750
xylogalacturonase (Afu8g06890), EC 3.2.1.- - Aspergillus fumigatus Af293; GenBank EAL85450.1; UniProt Q4WBT4
exo-polygalacturonase (AfumExoPG28A; AFUA_3G08680), EC 3.2.1.67 - Aspergillus fumigatus Af293; GenBank EAL92709.1; UniProt Q4WX94
polygalacturonase A / I (PgaA;Pg1;PG I), EC 3.2.1.15 - Aspergillus kawachii IFO 4308; GenBank BAC10596.1; UniProt Q8NK99
exo-polygalacturonase (AN8761.2), EC 3.2.1.67 - Aspergillus nidulans FGSC A4; GenBank EAA60554.1; UniProt Q5ASG9
rhamnogalacturonase (AN9134.2), EC 3.2.1.171 - Aspergillus nidulans FGSC A4; GenBank ABF50898.1; UniProt Q5ARE6
endo-polygalacturonase (PG1;AN4372.2), EC 3.2.1.15 - Aspergillus nidulans FGSC A4; GenBank ABF50868.1; UniProt Q5B508
exo-polygalacturonase (AN9045.2), EC 3.2.1.67 - Aspergillus nidulans FGSC A4; GenBank EAA64377.1; UniProt Q5ARN5
endo-polygalacturonase (AN8327.2), EC 3.2.1.15 - Aspergillus nidulans FGSC A4; GenBank EAA66950.1; UniProt Q5ATQ3
endo-polygalacturonase D (PgaD), EC 3.2.1.15 - Aspergillus niger CBS 120.49 / N400; GenBank CAB72931.1; UniProt Q9P4W2
endo-polygalacturonase A (PgaA;PGA), EC 3.2.1.15 - Aspergillus niger CBS 120.49 / N400; GenBank CAB72125.1; UniProt Q9P4W4
endo-polygalacturonase B (PgaB), EC 3.2.1.15 - Aspergillus niger CBS 120.49 / N400; GenBank CAB72126.1; UniProt Q9P4W3
polygalacturonase (PgaE), EC 3.2.1.15 - Aspergillus niger CBS 120.49 / N400; GenBank CAA74744.1; UniProt O42809
endopolygalacturonase-1 / I (PgaI; PgaA; AnPGI), EC 3.2.1.15 - Aspergillus niger CBS 120.49 / N400; GenBank CAA41693.1; UniProt P26213; PDB 1NHC
endopolygalacturonase-2 / II (PgaII; PgaB; AnPGII), EC 3.2.1.15 - Aspergillus niger CBS 120.49 / N400; GenBank CAA41694.1; UniProt P26214; PDB 1CZF
endopolygalacturonase C (PgaC), EC 3.2.1.15 - Aspergillus niger CBS 120.49 / N400; GenBank CAA45707.1; UniProt Q12554
rhamnogalacturonase A (RhgA), EC 3.2.1.171 - Aspergillus niger CBS 120.49 / N400; GenBank CAA63911.1; UniProt P87160
rhamnogalacturonase B (RhgB), EC 3.2.1.171 - Aspergillus niger CBS 120.49 / N400; GenBank CAA63912.1; UniProt P87161
exo-xylogalacturonan hydrolase (PgxA; An11g04040), EC 3.2.1.- - Aspergillus niger CBS 513.88; GenBank ABD61563.1; UniProt A2QW66, Q27UB2
exopolygalacturonase (PgxB;An03g0674), EC 3.2.1.67 - Aspergillus niger CBS 513.88; GenBank ABD61564.1; UniProt A2QHG0, Q27UB1
exopolygalacturonase (PgxC; An02g12450), EC 3.2.1.67 - Aspergillus niger CBS 513.88; GenBank ABD61565.1; UniProt A2QEW2, Q27UB0
An01g11520 (PgaI), EC 3.2.1.15 - Aspergillus niger CBS 513.88; GenBank CAK44054.1; UniProt A2QAH3
An01g14670 (PgaE), EC 3.2.1.15 - Aspergillus niger CBS 513.88; GenBank CAK44164.1; UniProt A2QBB6
An02g04900 (PgaB), EC 3.2.1.15 - Aspergillus niger CBS 513.88; GenBank CAK47667.1; UniProt A2QCV8
endogalacturonase A (PgaA), EC 3.2.1.15 - Aspergillus niger JL-15; GenBank AGV40780.1; UniProt T2D2W8
polygalacturonase M1 (PG), EC 3.2.1.15 - Aspergillus niger RH5344; GenBank CAA37085.1; UniProt P0CU55
endo-polygalacturonase, EC 3.2.1.15 - Aspergillus niger SC323; GenBank AJD09825.1; UniProt A0A0B4UL66
polygalacturonase (PG), EC 3.2.1.15 - Aspergillus oryzae KBN616; GenBank BAA03244.2; UniProt P35335
polygalacturonase B (PgaB), EC 3.2.1.15 - Aspergillus oryzae KBN616; GenBank BAA34782.1; UniProt O93789, Q2UHL4
polygalacturonase (PG;AO090023000161), EC 3.2.1.15 - Aspergillus oryzae RIB40; GenBank BAE58737.1; UniProt P35335
polygalacturonase B (PgaB;AO090023000401), EC 3.2.1.15 - Aspergillus oryzae RIB40; GenBank BAE58951.1; UniProt Q2UHL4
polygalacturonase (AtGH28; ATEG_01601), EC 3.2.1.67 - Aspergillus terreus NIH2624; GenBank EAU38358.1; UniProt Q0CXI3
xylogalacturonan hydrolase (XghA), EC 3.2.1.- - Aspergillus tubingensis; GenBank CAB65657.1; UniProt Q9UUZ2; PDB 4C2L
exopolygalacturonase (PgaX; ExoPG), EC 3.2.1.67 - Aspergillus tubingensis; GenBank CAA68128.1; UniProt Q00293
polygalacturonase II (PgaII; PG-II), EC 3.2.1.15 - Aspergillus tubingensis NW756; GenBank CAA41695.1; UniProt P0CU54, P19805
polygalacturonase (Pgn1), EC 3.2.1.15 - Bipolaris zeicola SB111; GenBank AAA79885.1; UniProt P26215
endopolygalacturonase (Pga1), EC 3.2.1.15 - Bispora sp. MEY-1; GenBank ADZ99366.1; UniProt F2VRZ5
rhamnogalacturonase A (RhgA;BcRhgA), EC 3.2.1.171 - Botrytis cinerea ATCC 90870; GenBank AAB61358.1; UniProt P87247
endopolygalacturonase 1 (Pg1), EC 3.2.1.15 - Botrytis cinerea B05.10; GenBank AAV84613.1; UniProt A2VBD9, Q4G496
endopolygalacturonase 2 (Pg2), EC 3.2.1.15 - Botrytis cinerea B05.10; GenBank AAV84614.1; UniProt Q4G495
endopolygalacturonase 3 (Pg3), EC 3.2.1.15 - Botrytis cinerea B05.10; GenBank AAV84615.1; UniProt A4VAU2, Q9Y7V9
endopolygalacturonase 4 (Pg4), EC 3.2.1.15 - Botrytis cinerea B05.10; GenBank AAV84616.1; UniProt B4ESG3, Q9Y7W0
endopolygalacturonase 5 (Pg5), EC 3.2.1.15 - Botrytis cinerea B05.10; GenBank AAV84617.1; UniProt B4ESI3, H6W9D0, Q9Y7W1
endopolygalacturonase 6 (Pg6), EC 3.2.1.15 - Botrytis cinerea B05.10; GenBank AAV84618.1; UniProt Q9Y7W2
polygalacturonase 1 (Pga1; Pg1; BcPG1), EC 3.2.1.15 - Botrytis cinerea SAS56; GenBank AAC64374.1; UniProt O94100
endopolygalacturonase I (Pg1;endoPG I), EC 3.2.1.15 - Chondrostereum purpureum; GenBank BAA08102.1; UniProt P79074; PDB 1K5C, 1KCC, 1KCD
polygalacturonase (EpgA), EC 3.2.1.15 - Chondrostereum purpureum; GenBank AAF68401.1; UniProt Q9P8M5
endopolygalacturonase (EnPG-4;EndoPG IV;EndoPG IVa;EndoPG IVb), EC 3.2.1.15 - Chondrostereum purpureum ASP-4B; GenBank BAE80700.1; UniProt Q2AAD7, Q400N6
endopolygalacturonase 1 (Pect-1;CTR1), EC 3.2.1.15 - Chrysomela tremula; GenBank ACP18831.2; UniProt C3UTC2
endopolygalacturonase (Gh28pect-2;CTR2), EC 3.2.1.67 - Chrysomela tremula; GenBank ADU33275.1; UniProt E7CIR3
endopolygalacturonase (Gh28pect-7;CTR7), EC 3.2.1.15 - Chrysomela tremula; GenBank ADU33280.2; UniProt E7CIR8
polygalacturonase (Pg1), EC 3.2.1.15 - Claviceps purpurea T5; GenBank CAA71246.2; UniProt P78607
endopolygalacturonase (Pg2;Cgmpg2;CmpgII), EC 3.2.1.15 - Colletotrichum gloeosporioides f. sp. malvae; GenBank CAC14022.1; UniProt Q9HFP1
endopolygalacturonase (Pg1; ClpgI; CLPG1), EC 3.2.1.15 - Colletotrichum lindemuthianum; GenBank CAA61552.1
endopolygalacturonase (Pg1; CluPG1), EC 3.2.1.15 - Colletotrichum lupini var. setosum (nom. inval.) SHK788; GenBank ABL01533.1; UniProt A1E266; PDB 2IQ7
polygalacturonase 1 (MPG1; Mpg), EC 3.2.1.15 - Cucumis melo; GenBank AAC26510.1; UniProt A4UQV4, O81244
oligogalacturonase (Gh28-3;DVI3), EC 3.2.1.67 - Diabrotica virgifera virgifera; GenBank AHJ09929.1; UniProt A0A088BZM3
endopolygalacturonase (Gh28-11;DVI11), EC 3.2.1.15 - Diabrotica virgifera virgifera; GenBank AHJ09937.1; UniProt A0A088BZ31
exopolygalacturonase (TePG28a), EC 3.2.1.67 - Evansstolkia leycettana JCM 12802; GenBank ASM94208.1; UniProt A0A221LG01
endopolygalacturonase (TePG28b), EC 3.2.1.15 - Evansstolkia leycettana JCM 12802; GenBank ASM94209.1; UniProt A0A221LFZ6
endopolygalacturonase III (PgIII), EC 3.2.1.15 - Fusarium fujikuroi PD; GenBank CAG27851.1; UniProt Q5W375
polygalacturonase (FgPG1; FGSG_11011; FG11011), EC 3.2.1.15 - Fusarium graminearum PH-1; GenBank CEF87240.1; UniProt I1S2L3
exopolygalacturonase (Pgx4; ExoPG1; Pgc2), EC 3.2.1.67 - Fusarium oxysporum f. sp. cubense RACE 1 / RACE 4; GenBank ACZ06598.1; UniProt D1MI97, D2KKQ2
endopolygalacturonase (Pg5), EC 3.2.1.15 - Fusarium oxysporum f. sp. lycopersici; GenBank AAC27792.1; UniProt O74244
polygalacturonase (PG1), EC 3.2.1.15 - Fusarium oxysporum f. sp. lycopersici 42-87; GenBank AAC05015.1; UniProt O00094, Q3LHX1, Q53U77, Q53U78, Q53U79, Q53U80
endopolygalacturonase (pg5), EC 3.2.1.15 - Fusarium oxysporum f. sp. radicis-lycopersici; GenBank BAE97130.1; UniProt Q6RYZ6
polygalacturonase (PgA; PgI; FmPG), EC 3.2.1.15 - Fusarium verticillioides FC-10; GenBank AAA74586.1; UniProt A0A8H5NAM9, Q07181; PDB 1HG8, 8IKW
polygalacturonase (Pg1;PG1), EC 3.2.1.15 - Galactomyces citri-aurantii IJ-1; GenBank AFH77948.1; UniProt I0CL48
polygalacturonase (Pg2;PG2), EC 3.2.1.15 - Galactomyces citri-aurantii IJ-1; GenBank AFH77949.1; UniProt I0CL49
endopolygalacturonase (Gh28pect-1;GVI1), EC 3.2.1.15 - Gastrophysa viridula; GenBank ADU33338.1; UniProt E7CIX6
endopolygalacturonase (Gh28pect-2;GVI2), EC 3.2.1.15 - Gastrophysa viridula; GenBank ADU33339.2; UniProt E7CIX7
oligogalacturonase (Gh28pect-4;GVI4), EC 3.2.1.67 - Gastrophysa viridula; GenBank ADU33341.1; UniProt E7CIX9
endo-polygalacturonase (S31pg1), EC 3.2.1.15 - Geotrichum galactomycetum; GenBank BAB61792.1; UniProt Q96WQ1
endo-polygalacturonase (S63pg1), EC 3.2.1.15 - Geotrichum galactomycetum; GenBank BAB61793.1; UniProt Q96WQ0
polygalacturonase (S31pg2), EC 3.2.1.15 - Geotrichum galactomycetum; GenBank BAC67213.1; UniProt Q874F0
endopolygalacturonase (PPSX1;SX1), EC 3.2.1.15 - Geotrichum klebahnii ATCC 42397; GenBank AAE82584.1
polygalacturonase (PSE3;SE3), EC 3.2.1.15 - Geotrichum klebahnii B2; GenBank BAA20427.1; UniProt P87217
rhamnogalacturonase, EC 3.2.1.171 - Irpex lacteus KY2902; GenBank ACI26689.1; UniProt B6E8Y7
endopolygalacturonase (Epg1;Pg1), EC 3.2.1.15 - Kluyveromyces marxianus BMK Y-719; GenBank CAA03900.1; UniProt O13478
endopolygalacturonase (Epg1-2), EC 3.2.1.15 - Kluyveromyces marxianus CECT1043; GenBank AAR84199.1; UniProt Q6TA03
endo-polygalacturonase 28A (LbGH28A; LACBIDRAFT_313960), EC 3.2.1.15 - Laccaria bicolor S238N-H82; GenBank EDR11591.1; UniProt B0D189
endopolygalacturonase (Gh28pect-2;LDE2), EC 3.2.1.15 - Leptinotarsa decemlineata; GenBank ADU33356.1; UniProt E7CIZ4
oligogalacturonase (Gh28pect-3;LDE3), EC 3.2.1.67 - Leptinotarsa decemlineata; GenBank ADU33357.1; UniProt E7CIZ5
endopolygalacturonase (Gh28pect-5;LDE5), EC 3.2.1.15 - Leptinotarsa decemlineata; GenBank ADU33359.2; UniProt E7CIZ7
endopolygalacturonase (Gh28pect-9;LDE9), EC 3.2.1.15 - Leptinotarsa decemlineata; GenBank ADU33363.2; UniProt E7CJ01
endopolygalacturonase (Gh28pect-10;LDE10), EC 3.2.1.15 - Leptinotarsa decemlineata; GenBank ADU33364.1; UniProt E7CJ02
endopolygalacturonase (Ld_GH28Pect-11;LDE11), EC 3.2.1.15 - Leptinotarsa decemlineata; GenBank AEX93414.1; UniProt H2DGH6
polygalacturonase (Pg1;MI-PG-1), EC 3.2.1.15 - Meloidogyne incognita; GenBank AAM28240.1; UniProt Q8MTK1
polygalacturonase (Pgu1;PGU1), EC 3.2.1.15 - Mycosarcoma maydis FB-D12; GenBank AGJ90439.1; UniProt M9WGB8
polygalacturonase (PG), EC 3.2.1.15 - Ophiostoma novo-ulmi MH75; GenBank AAC05833.1; UniProt O59934
polygalacturonase (PePg1), EC 3.2.1.15 - Penicillium expansum; GenBank AAC05492.1; UniProt O59925
polygalacturonase 1 / I (Pgg1;PggI), EC 3.2.1.15 - Penicillium griseoroseum CCT 6421; GenBank AAC83692.1; UniProt O93883, Q9UVL4
polygalacturonase (PG), EC 3.2.1.15 - Penicillium janthinellum IFO7719; GenBank BAA24524.1; UniProt O42824
polygalacturonase 1 (pg1), EC 3.2.1.15 - Penicillium olsonii; GenBank CAB46908.1; UniProt Q9Y834
polygalacturonase 2 (pg2), EC 3.2.1.15 - Penicillium olsonii; GenBank CAB46909.1; UniProt Q9Y833, A0A060A2E0
endo-polygalacturonase I (PgI), EC 3.2.1.15 - Penicillium sp. CGMCC 1669; GenBank AEL22832.1; UniProt G0XZD8, I7B290
endopolygalacturonase (Gh28-9;PCO9), EC 3.2.1.15 - Phaedon cochleariae; GenBank CCJ09449.1; UniProt K7DWA4
endopolygalacturonase (Gh28-1;PCO1), EC 3.2.1.15 - Phaedon cochleariae; GenBank CCJ09441.1; UniProt K4QDG2
oligogalacturonase (Gh28-4;PCO4), EC 3.2.1.67 - Phaedon cochleariae; GenBank CCJ09444.1; UniProt K7DW98
endopolygalacturonase (Gh28-5;PCO5), EC 3.2.1.15 - Phaedon cochleariae; GenBank CCJ09445.1; UniProt K4QDH5
endopolygalacturonase 8 (Pppg8), EC 3.2.1.15 - Phytophthora nicotianae 98151; GenBank ABV82741.1; UniProt C5GZ75
endopolygalacturonase 10 (PpPg10), EC 3.2.1.15 - Phytophthora nicotianae 98151; GenBank ABV82743.1; UniProt C5GZ77
endopolygalacturonase 2 (Pppg2), EC 3.2.1.15 - Phytophthora nicotianae 98151; GenBank ABV82735.1; UniProt C5GZ69
endopolygalacturonase 4 (Pppg4), EC 3.2.1.15 - Phytophthora nicotianae 98151; GenBank ABV82737.1; UniProt C5GZ71
endopolygalacturonase 5 (Pppg5), EC 3.2.1.15 - Phytophthora nicotianae 98151; GenBank ABV82738.1; UniProt C5GZ72
endopolygalacturonase 6 (Pppg6), EC 3.2.1.15 - Phytophthora nicotianae 98151; GenBank ABV82739.1; UniProt C5GZ73
endopolygalacturonase 7 (Pppg7), EC 3.2.1.15 - Phytophthora nicotianae 98151; GenBank ABV82740.1; UniProt C5GZ74
endopolygalacturonase 9 (Pppg9), EC 3.2.1.15 - Phytophthora nicotianae 98151; GenBank ABV82742.1; UniProt C5GZ76
endopolygalacturonase 3 (Pppg3), EC 3.2.1.15 - Phytophthora nicotianae 98151; GenBank ABV82736.1; UniProt C5GZ70
endopolygalacturonase (Pg1;Pppg1), EC 3.2.1.15 - Phytophthora nicotianae 98151; GenBank AAW22993.1; UniProt Q5C997
polygalacturonase (Pg;Rpg1), EC 3.2.1.15 - Rhizopus arrhizus YM9901; GenBank BAD67423.1; UniProt Q5W9U0
polygalacturonase (RPG1; RO3G_04731) (ncbi), EC 3.2.1.15 - Rhizopus delemar RA 99-880; GenBank EIE80026.1; UniProt I1BUZ6
polygalacturonase (RPG2; RO3G_15510) (ncbi), EC 3.2.1.15 - Rhizopus delemar RA 99-880; GenBank EIE90799.1; UniProt I1CQR9
polygalacturonase (RPG4; RO3G_15419) (ncbi), EC 3.2.1.15 - Rhizopus delemar RA 99-880; GenBank EIE90708.1; UniProt I1CQH8
polygalacturonase (RPG5; RO3G_15508) (ncbi), EC 3.2.1.15 - Rhizopus delemar RA 99-880; GenBank EIE90797.1; UniProt I1CQR7
polygalacturonase (RPG6; RO3G_11297) (ncbi), EC 3.2.1.15 - Rhizopus delemar RA 99-880; GenBank EIE86586.1; UniProt I1CDQ6
polygalacturonase (RPG7; RO3G_02738) (ncbi), EC 3.2.1.15 - Rhizopus delemar RA 99-880; GenBank EIE78034.1; UniProt I1BPA4
polygalacturonase (RPG8; RO3G_15015) (ncbi), EC 3.2.1.15 - Rhizopus delemar RA 99-880; GenBank EIE90304.1; UniProt I1CPC4
polygalacturonase (RPG9; RO3G_07548) (ncbi), EC 3.2.1.15 - Rhizopus delemar RA 99-880; GenBank EIE82843.1; UniProt I1C313
polygalacturonase (RPG10; RO3G_08338) (ncbi), EC 3.2.1.15 - Rhizopus delemar RA 99-880; GenBank EIE83633.1; UniProt I1C5A3
polygalacturonase (RPG11; RO3G_06273) (ncbi), EC 3.2.1.15 - Rhizopus delemar RA 99-880; GenBank EIE81568.1; UniProt I1BZD8
polygalacturonase (RPG12; RO3G_08126) (ncbi), EC 3.2.1.15 - Rhizopus delemar RA 99-880; GenBank EIE83421.1; UniProt I1C4P1
polygalacturonase (RPG13; RO3G_02911) (ncbi), EC 3.2.1.15 - Rhizopus delemar RA 99-880; GenBank EIE78207.1; UniProt I1BPS7
exo-polygalacturonase (RPG14; RO3G_06020) (ncbi), EC 3.2.1.67 - Rhizopus delemar RA 99-880; GenBank EIE81315.1; UniProt I1BYN5
exo-polygalacturonase (RPG15; RO3G_06012) (ncbi), EC 3.2.1.67 - Rhizopus delemar RA 99-880; GenBank EIE81307.1; UniProt I1BYM7
exo-polygalacturonase (RPG16; RO3G_06021) (ncbi), EC 3.2.1.67 - Rhizopus delemar RA 99-880; GenBank EIE81316.1; UniProt I1BYN6
polygalacturonase (Pgu1; Pgl1; Psm1; YJR153w; J2235), EC 3.2.1.15 - Saccharomyces cerevisiae S288c; GenBank CAA89686.1; UniProt P47180
polygalacturonase (Psm1), EC 3.2.1.15 - Saccharomyces cerevisiae SSM52; GenBank BAA25103.1; UniProt P47180
endo-polygalacturonase (Pgu1), EC 3.2.1.15 - Saccharomyces paradoxus RO88; GenBank AEB98599.1; UniProt F5B9B9
polygalacturonase 2 (Pg2), EC 3.2.1.15 - Sclerotinia sclerotiorum S5; GenBank AAB00124.1; UniProt Q11134
endopolygalacturonase (GH28Pect-1), EC 3.2.1.15 - Sitophilus oryzae; GenBank AAG35693.1; UniProt E7CIP1, Q9GQQ9
polygalacturonase 2 (Pg;Pg2A;Pg2B), EC 3.2.1.15 - Solanum lycopersicum; GenBank AAA34178.1; UniProt P05117
polygalacturonase 2, EC 3.2.1.15 - Solanum lycopersicum; GenBank AAB09575.1; UniProt Q96487
bifunctional pectin methylesterase 8 / exo-polygalacturonase 28C (TvCE8/TvGH28c), EC 3.2.1.67 - Talaromyces versatilis IMI378536; GenBank XLM55907.1
exo-polygalacturonase A (TvGH28a), EC 3.2.1.67 - Talaromyces versatilis IMI378536; GenBank XLM55901.1
exo-polygalacturonase B (TvGH28b), EC 3.2.1.67 - Talaromyces versatilis IMI378536; GenBank XLM55902.1
endo-polygalacturonase (PG7fn), EC 3.2.1.15 - Thielavia arenaria XZ7 / CGMCC 6544; GenBank AIZ95162.1; UniProt A0A0A7NV71
endopolygalacturonase (Pg1;ThPg1), EC 3.2.1.15 - Trichoderma harzianum CECT 2413 / T34; GenBank CAM07141.1; UniProt B7ZEN3
endo-polygalacturonase (Pg1;Pg), EC 3.2.1.15 - Brassica rapa subsp. rapa; GenBank CAD21651.2; UniProt Q8VXT3
polygalacturonase (EpgD), EC 3.2.1.15 - Chondrostereum purpureum; GenBank AAF68404.1; UniProt Q9P8M2
polygalacturonase (EpgC), EC 3.2.1.15 - Chondrostereum purpureum; GenBank AAF68403.1; UniProt Q9P8M3
polygalacturonase (EpgB;EpgB2), EC 3.2.1.15 - Chondrostereum purpureum; GenBank AAK29433.1; UniProt Q9C1D5, Q9P8M4
oligogalacturonase (Gh28pect-3;CTR3), EC 3.2.1.- - Chrysomela tremula; GenBank ADU33276.1
endopolygalacturonase, EC 3.2.1.15 - Chrysoporthe cubensis; GenBank AAM00249.1; UniProt Q8TGA8
endopolygalacturonase (Pg2;ClpgII;CLPG2), EC 3.2.1.15 - Colletotrichum lindemuthianum; GenBank CAA64727.1; UniProt O00104
polygalacturonase (Enpg-1), EC 3.2.1.15 - Cryphonectria parasitica EP155; GenBank AAB36616.1; UniProt Q12593
polygalacturonase, EC 3.2.1.15 - Cucumis melo; GenBank AAC26511.1; UniProt O81245
polygalacturonase, EC 3.2.1.15 - Cucumis melo; GenBank AAC26512.1; UniProt O81246
polygalacturonase (fragment), EC 3.2.1.67 - Diospyros kaki; GenBank BAB11921.1; UniProt Q9FZN2
endopolygalacturonase (Fcpg), EC 3.2.1.15 - Fusarium circinatum MRC6213; GenBank AAG34307.1; UniProt Q9HF67
polygalacturonase (FgPG2;FGSG_03194;FG03194), EC 3.2.1.15 - Fusarium graminearum PH-1; GenBank CEF77945.1
polygalacturonase, EC 3.2.1.15 - Fusarium oxysporum f. sp. lycopersici; GenBank BAA20555.1; UniProt Q14TY6
exopolygalacturonase (Pgx1), EC 3.2.1.67 - Fusarium oxysporum f. sp. lycopersici 42-87; GenBank AAC32604.1; UniProt O74255
exopolygalacturonase (Pgx4), EC 3.2.1.67 - Fusarium oxysporum f. sp. lycopersici RACE 1; GenBank BAE97053.1; UniProt Q14TT9
polygalacturonase (PG1), EC 3.2.1.15 - Glycine max; GenBank AAD46483.1; UniProt Q9SWS3
polygalacturonase (PG2), EC 3.2.1.15 - Glycine max; GenBank AAD46484.1; UniProt Q9SWS2
polygalacturonase (G9), EC 3.2.1.15 - Gossypium barbadense; GenBank AAA58322.1; UniProt Q39766
polygalacturonase (G9), EC 3.2.1.15 - Gossypium hirsutum; GenBank AAA82167.1; UniProt Q39786
polygalacturonase, EC 3.2.1.15 - Lilium longiflorum; GenBank AAX45476.1; UniProt Q2M4X6
polygalactorunase (PG11), EC 3.2.1.15 - Medicago sativa; GenBank AAO62938.1; UniProt Q84TM8
polygalacturonase (PG3), EC 3.2.1.15 - Medicago sativa; GenBank CAA72003.1; UniProt O82019
polygalacturonase (PG), EC 3.2.1.15 - Medicago sativa C2-4; GenBank AAA62286.1; UniProt Q40312
polygalacturonase, EC 3.2.1.15 - Nicotiana tabacum; GenBank CAA50338.1; UniProt Q05967
polygalacturonase (Pg1;PdPg1), EC 3.2.1.15 - Penicillium digitatum JCM9863; GenBank BAA77297.1; UniProt Q9Y718
polygalacturonase, EC 3.2.1.15 - Persea americana; GenBank CAA47055.1; UniProt Q02096
polygalacturonase, EC 3.2.1.15 - Phaedon cochleariae; GenBank CAA76930.1; UniProt O97400
endo-polygalacturonase (Pg;Endo-PG), EC 3.2.1.15 - Prunus persica; GenBank AAC64184.1; UniProt O82586, Q2LAF2, Q84N54
polygalacturonase, EC 3.2.1.15 - Prunus persica; GenBank CAA54150.1; UniProt P48979
polygalacturonase (PG), EC 3.2.1.15 - Prunus persica; GenBank CAA54448.1; UniProt Q43063
polygalacturonase 3 (PcPg3;Pg3;PcPg2;Pg2), EC 3.2.1.15 - Pyrus communis; GenBank BAC22689.1; UniProt Q8GTP7
polygalacturonase (SgPG4), EC 3.2.1.15 - Salix gilgiana; GenBank BAA89479.1; UniProt Q9MBB7
polygalacturonase (SgPG3), EC 3.2.1.15 - Salix gilgiana; GenBank BAA89478.1; UniProt Q9MBB8
polygalacturonase (SgPG2), EC 3.2.1.15 - Salix gilgiana; GenBank BAA89477.1; UniProt Q9MBB9
polygalacturonase (SgPG1), EC 3.2.1.15 - Salix gilgiana; GenBank BAA89476.1; UniProt Q9MBC0
polygalacturonase 3 (Pg3), EC 3.2.1.15 - Sclerotinia sclerotiorum S5; GenBank AAB00125.1; UniProt Q11135
polygalacturonase 5 (Pg5;SSPG5), EC 3.2.1.15 - Sclerotinia sclerotiorum S5; GenBank AAR87657.1; UniProt P87213, Q6RJT9
polygalacturonase (Pg1), EC 3.2.1.15 - Sclerotinia sclerotiorum SS5; GenBank AAC14466.1; UniProt Q12708
polygalacturonase, EC 3.2.1.15 - Solanum lycopersicum; GenBank AAB09576.1; UniProt Q96488
polygalacturonase 1, EC 3.2.1.15 - Solanum lycopersicum; GenBank AAC28903.1; UniProt O22311
polygalacturonase 3, EC 3.2.1.15 - Solanum lycopersicum; GenBank AAC28902.1; UniProt O22310
polygalacturonase 4, EC 3.2.1.15 - Solanum lycopersicum; GenBank AAC28905.1; UniProt O22312
polygalacturonase 5 (Pga5;Bcpg5), EC 3.2.1.15 - Botrytis cinerea SAS56; GenBank AAC24955.1; UniProt Q9Y7W1
polygalacturonase 6 (Pga6;Bcpg6), EC 3.2.1.15 - Botrytis cinerea SAS56; GenBank AAC24956.2; UniProt Q9Y7W2
exopolygalacturonase I (PGX), EC 3.2.1.67 - Botrytis cinerea T91-1; GenBank AAF05088.1; UniProt Q9UVU0
polygalacturonase (Pga1;RDPG1), EC 3.2.1.15 - Brassica napus; GenBank AAW06331.1; UniProt Q42399
polygalacturonase (Pegaz), EC 3.2.1.15 - Brassica napus; GenBank CAC05658.1; UniProt Q9FDY7
polygalacturonase (Pga1;Pga), EC 3.2.1.15 - Brassica napus; GenBank CAA90272.1; UniProt Q42636